LPS lipid A biosynthesis in Oceanihabitans sediminis

Class: Bacterial outer membrane biogenesis. Proteins placed by automatic annotation (unreviewed entries).

Member: UDP-3-O-(3-hydroxymyristoyl)glucosamine N-acyltransferase (EC 2.3.1.191). Genes: lpxD (DU428_06380, A0A368P4N6)
  a UDP-3-O-[(3R)-3-hydroxyacyl]-alpha-D-glucosamine + a (3R)-hydroxyacyl-[ACP] = a UDP-2-N,3-O-bis[(3R)-3-hydroxyacyl]-alpha-D-glucosamine + holo-[ACP] + H(+) [RHEA:53836]
